UMP biosynthesis via de novo pathway in Neolewinella marina

Class: Pyrimidine metabolism. Proteins placed by automatic annotation (unreviewed entries).

Sub-pathway: (S)-dihydroorotate from bicarbonate
Step 1 of 3: carbamoyl-phosphate synthase (glutamine-hydrolyzing) (EC 6.3.5.5); glutaminase (EC 3.5.1.2). Genes: carA (CGL56_11260, A0A2G0CE70)
  hydrogencarbonate + L-glutamine + 2 ATP + H2O = carbamoyl phosphate + L-glutamate + 2 ADP + phosphate + 2 H(+) [RHEA:18633]
  L-glutamine + H2O = L-glutamate + NH4(+) [RHEA:15889]
Step 2 of 3: aspartate carbamoyltransferase (EC 2.1.3.2). Genes: pyrB (CGL56_09260, A0A2G0CF89)
  carbamoyl phosphate + L-aspartate = N-carbamoyl-L-aspartate + phosphate + H(+) [RHEA:20013]

Sub-pathway: orotate from (S)-dihydroorotate (quinone route)
Step 1 of 1: dihydroorotate dehydrogenase (quinone) (EC 1.3.5.2). Genes: pyrD (CGL56_07675, A0A2G0CH73)
  (S)-dihydroorotate + a quinone = orotate + a quinol [RHEA:30187]

Sub-pathway: UMP from orotate
Step 1 of 2: orotate phosphoribosyltransferase (EC 2.4.2.10). Genes: pyrE (CGL56_03990, A0A2G0CJT6)
  orotidine 5'-phosphate + diphosphate = orotate + 5-phospho-alpha-D-ribose 1-diphosphate [RHEA:10380]
Step 2 of 2: orotidine-5'-phosphate decarboxylase (EC 4.1.1.23). Genes: pyrF (CGL56_00450, A0A2G0CHV8)
  orotidine 5'-phosphate + H(+) = UMP + CO2 [RHEA:11596]
